# Novobiocin biosynthesis - Methanofervidicoccus sp. A16
KEGG pathway metf00401
Organism: Methanofervidicoccus sp. A16 (Prokaryotes > Archaea > Methanobacteriota > Methanofervidicoccus)
The steps and any description are KEGG's general ones. This genome's genes are matched to them by orthology.
Class: Metabolism > Biosynthesis of other secondary metabolites

Reactions:
- L-Tyrosine <=> 3-(4-Hydroxyphenyl)pyruvate. L-Tyrosine + 2-Oxoglutarate <=> 3-(4-Hydroxyphenyl)pyruvate + L-Glutamate (R00734, EC 2.6.1.1, 2.6.1.9). Catalysed by aspartate aminotransferase: CFE53_03530; histidinol-phosphate aminotransferase: CFE53_05120.
- Prephenate => 3-(4-Hydroxyphenyl)pyruvate. Prephenate + NAD+ <=> 3-(4-Hydroxyphenyl)pyruvate + CO2 + NADH + H+ (R01728, EC 1.3.1.12). Catalysed by prephenate dehydrogenase: CFE53_01345.
